MapMan bin: Protein modification > cysteine disulfide formation > chloroplast > protein disulfide isomerase (SCO2/CYO1)
Species: Selaginella moellendorffii
Database: MapMan bin assignment (PLAZA 5.0)
Identifier: 18.12.2.3
Parent bin: Protein modification > cysteine disulfide formation > chloroplast

Genes assigned to this bin (1):
- SMO232G0067
